One subsystem of EMBL GEMs Woodsholea maritima DSM 17123, a genome-scale metabolic model of Woodsholea maritima DSM 17123: 6 reactions and 9 genes.
The model file names no subsystems; reactions are grouped by the subsystem or pathway that their identifiers have in BiGG, VMH, KEGG or MetaCyc, so a group may be only a fragment of its pathway.

- L-Alanine ⇌ D-Alanine in the cytosol. Alanine racemase (EC 5.1.1.1), encoded by WP_019962056.1.
- 2-Oxoglutarate + L-Alanine ⇌ L-Glutamate + Pyruvate in the cytosol. L-alanine transaminase (EC 2.6.1.2), encoded by WP_019960040.1.
- 2-Oxoglutarate + L-Aspartate ⇌ L-Glutamate + Oxaloacetate in the cytosol. Aspartate transaminase (EC 2.6.1.1), encoded by WP_019959770.1 or WP_019962229.1 or WP_083918596.1.
- L-Asparagine + H2O → L-Aspartate + Ammonium in the cytosol. L-asparaginase (EC 3.5.1.38), encoded by WP_019960466.1 or WP_019961999.1.
- L-Aspartate + ATP + L-Glutamine + H2O → AMP + L-Asparagine + L-Glutamate + H+ + Diphosphate in the cytosol. Asparagine synthase (glutamine-hydrolysing) (EC 6.3.5.4), encoded by WP_019960860.1.
- L-Aspartate + H2O + O2 → Hydrogen peroxide + Ammonium + Oxaloacetate in the cytosol. L-aspartate oxidase (EC 1.4.3.2), encoded by WP_019961268.1.

Subsystem: Alanine and Aspartate Metabolism